L-isoleucine biosynthesis in Leptospira kanakyensis

Class: Amino-acid biosynthesis. Proteins placed by automatic annotation (unreviewed entries).

Sub-pathway: 2-oxobutanoate from L-threonine
Step 1 of 1: threonine ammonia-lyase (EC 4.3.1.19). Genes: ilvA (EHQ18_05530, A0A6N4QHG6)
  L-threonine = 2-oxobutanoate + NH4(+) [RHEA:22108]

Sub-pathway: L-isoleucine from 2-oxobutanoate
Step 1 of 4: acetolactate synthase (EC 2.2.1.6). Genes: ilvN (EHQ18_14875, A0A6N4Q1S7), ilvB (EHQ18_14880, A0A6N4Q791)
  2 pyruvate + H(+) = (2S)-2-acetolactate + CO2 [RHEA:25249]
Step 2 of 4: ketol-acid reductoisomerase (NADP(+)) (EC 1.1.1.86); ketol-acid reductoisomerase [NAD(P)(+)] (EC 1.1.1.383). Genes: ilvC (EHQ18_17780, A0A6N4PU77)
  (2R)-2,3-dihydroxy-3-methylbutanoate + NADP(+) = (2S)-2-acetolactate + NADPH + H(+) [RHEA:22068]
  (2R,3R)-2,3-dihydroxy-3-methylpentanoate + NADP(+) = (S)-2-ethyl-2-hydroxy-3-oxobutanoate + NADPH + H(+) [RHEA:13493]
Step 3 of 4: dihydroxy-acid dehydratase (EC 4.2.1.9). Genes: ilvD (EHQ18_11145, A0A6N4QC13)
  (2R)-2,3-dihydroxy-3-methylbutanoate = 3-methyl-2-oxobutanoate + H2O [RHEA:24809]
  (2R,3R)-2,3-dihydroxy-3-methylpentanoate = (S)-3-methyl-2-oxopentanoate + H2O [RHEA:27694]
Step 4 of 4: branched-chain-amino-acid transaminase (EC 2.6.1.42). Genes: ilvE (EHQ18_11795, A0A6N4QAM1)
  L-leucine + 2-oxoglutarate = 4-methyl-2-oxopentanoate + L-glutamate [RHEA:18321]
  L-valine + 2-oxoglutarate = 3-methyl-2-oxobutanoate + L-glutamate [RHEA:24813]
  L-isoleucine + 2-oxoglutarate = (S)-3-methyl-2-oxopentanoate + L-glutamate [RHEA:24801]
